Menaquinone biosynthesis in Platysteira castanea

Class: Quinol/quinone metabolism. Proteins placed by automatic annotation (unreviewed entries).

Member: 4-hydroxybenzoate polyprenyltransferase (EC 2.5.1.39). Genes: Ubiad1 (DYACAS_R01296, A0A7K5VRW3)
  menadiol + (2E,6E,10E)-geranylgeranyl diphosphate = menaquinol-4 + diphosphate [RHEA:74083]
  all-trans-decaprenyl diphosphate + 4-hydroxybenzoate = 4-hydroxy-3-(all-trans-decaprenyl)benzoate + diphosphate [RHEA:44564]
